L-methionine biosynthesis via de novo pathway in Roseospira marina

Class: Amino-acid biosynthesis. Proteins placed by automatic annotation (unreviewed entries).

Sub-pathway: L-homocysteine from O-succinyl-L-homoserine
Step 1 of 1. Genes: metZ (F1188_10060, A0A5M6ICW1)
  O-succinyl-L-homoserine + hydrogen sulfide = L-homocysteine + succinate [RHEA:27826]

Sub-pathway: L-homoserine from L-aspartate
Step 1 of 3: aspartate kinase (EC 2.7.2.4). Genes: F1188_06160 (A0A5M6IFC0)
  L-aspartate + ATP = 4-phospho-L-aspartate + ADP [RHEA:23776]
Step 2 of 3: aspartate-semialdehyde dehydrogenase (EC 1.2.1.11). Genes: asd (F1188_03320, A0A5M6IH05)
  L-aspartate 4-semialdehyde + phosphate + NADP(+) = 4-phospho-L-aspartate + NADPH + H(+) [RHEA:24284]

Sub-pathway: L-methionine from L-homocysteine (MetH route)
Step 1 of 1: methionine synthase (EC 2.1.1.13). Genes: metH (F1188_09735, A0A5M6IDP1)
  (6S)-5-methyl-5,6,7,8-tetrahydrofolate + L-homocysteine = (6S)-5,6,7,8-tetrahydrofolate + L-methionine [RHEA:11172]

Sub-pathway: O-acetyl-L-homoserine from L-homoserine
Step 1 of 1: homoserine O-acetyltransferase (EC 2.3.1.31). Genes: metAA (F1188_11775, A0A5M6IAV0), metXA (F1188_03555, A0A5M6IH97)
  L-homoserine + acetyl-CoA = O-acetyl-L-homoserine + CoA [RHEA:13701]

Not placed at a step:
Other members. Genes: F1188_00270 (A0A5M6IGG2)
